MapMan bin: RNA biosynthesis > transcriptional regulation > Homeobox  transcription factor superfamily > transcription factor (PINTOX)
Species: Actinidia chinensis
Database: MapMan bin assignment (PLAZA 5.0)
Identifier: 15.5.3.10
Parent bin: RNA biosynthesis > transcriptional regulation > Homeobox  transcription factor superfamily

Genes assigned to this bin (1):
- Actinidia13248
